One subsystem of AGORA2 Metakosakonia massiliensis JC163, a genome-scale metabolic model of Metakosakonia massiliensis JC163, version 2.01: 24 reactions and 36 genes.
Reactions are grouped by the subsystem they have in other AGORA2 strains.

- Aminoacetaldehyde + Water + Nicotinamide adenine dinucleotide <=> Glycine + 2 proton + Nicotinamide adenine dinucleotide - reduced in the cytoplasm. aldehyde dehydrogenase (aminoacetaldehyde, nad[c]) (EC 1.2.1.3), encoded by Metakosakonia_massiliensis_JC163.RAST.CDS.881.
- Acetaldehyde + Coenzyme A + Nicotinamide adenine dinucleotide <=> Acetyl-CoA + proton + Nicotinamide adenine dinucleotide - reduced in the cytoplasm. acetaldehyde dehydrogenase (acetylating) (EC 1.2.1.10), encoded by Metakosakonia_massiliensis_JC163.RAST.CDS.955 or Metakosakonia_massiliensis_JC163.RAST.CDS.3970 or Metakosakonia_massiliensis_JC163.RAST.CDS.3971.
- Acetyl-CoA + Carboxybiotin-carboxyl-carrier protein => Holocarboxylase (biotin covalent bound to Lys residue of apoC) + Malonyl-CoA in the cytoplasm. Acetyl-CoA:carbon-dioxide ligase (ADP-forming) (EC 6.4.1.2), encoded by Metakosakonia_massiliensis_JC163.RAST.CDS.3612 and Metakosakonia_massiliensis_JC163.RAST.CDS.265.
- Acetyl-CoA + Carbon dioxide + Reduced ferredoxin <=> Coenzyme A + Oxidized ferredoxin + proton + Pyruvate in the cytoplasm. Pyruvate-flavodoxin oxidoreductase (EC 1.2.7.-) (EC 1.2.7.1), encoded by Metakosakonia_massiliensis_JC163.RAST.CDS.1042.
- D-lactate + Nicotinamide adenine dinucleotide <=> proton + Nicotinamide adenine dinucleotide - reduced + Pyruvate in the cytoplasm. D-Lactate Dehydrogenase (EC 1.1.1.28), encoded by Metakosakonia_massiliensis_JC163.RAST.CDS.1046 or Metakosakonia_massiliensis_JC163.RAST.CDS.413.
- Coenzyme A + Pyruvate => Acetyl-CoA + Formate in the cytoplasm. pyruvate formate lyase (EC 2.3.1.54), encoded by Metakosakonia_massiliensis_JC163.RAST.CDS.1881 or Metakosakonia_massiliensis_JC163.RAST.CDS.10 or Metakosakonia_massiliensis_JC163.RAST.CDS.1787 or Metakosakonia_massiliensis_JC163.RAST.CDS.4706 or Metakosakonia_massiliensis_JC163.RAST.CDS.1788 or Metakosakonia_massiliensis_JC163.RAST.CDS.4705 or Metakosakonia_massiliensis_JC163.RAST.CDS.1880.
- Acetyl-CoA + hydrogenphosphate <=> Acetyl phosphate + Coenzyme A in the cytoplasm. phosphotransacetylase (EC 2.3.1.8), encoded by Metakosakonia_massiliensis_JC163.RAST.CDS.292.
- Acetate + ATP <=> Acetyl phosphate + ADP in the cytoplasm. acetate kinase (EC 2.7.2.1), encoded by Metakosakonia_massiliensis_JC163.RAST.CDS.293.
- Acetyl phosphate + Water => Acetate + proton + hydrogenphosphate in the cytoplasm. acylphosphatase (2) (EC 3.6.1.7), encoded by Metakosakonia_massiliensis_JC163.RAST.CDS.1725.
- Water + Pyruvate + Ubiquinone-8 => Acetate + Carbon dioxide + Ubiquinol-8 in the cytoplasm. pyruvate oxidase (EC 1.2.2.2), encoded by Metakosakonia_massiliensis_JC163.RAST.CDS.1826.
- proton + O2 + hydrogenphosphate + Pyruvate => Acetyl phosphate + Carbon dioxide + Hydrogen peroxide in the cytoplasm. pyruvate oxidase (EC 1.2.3.3), encoded by Metakosakonia_massiliensis_JC163.RAST.CDS.1102.
- Carbon dioxide + Nicotinamide adenine dinucleotide - reduced + Succinyl-CoA => 2-Oxoglutarate + Coenzyme A + Nicotinamide adenine dinucleotide in the cytoplasm. 2-Oxogluterate synthase (EC 1.2.4.2, 1.8.1.4, 2.3.1.61), encoded by Metakosakonia_massiliensis_JC163.RAST.CDS.1987 or Metakosakonia_massiliensis_JC163.RAST.CDS.1986.
- D-Glyceraldehyde + proton + Nicotinamide adenine dinucleotide - reduced <=> Glycerol + Nicotinamide adenine dinucleotide in the cytoplasm. alcohol dehydrogenase (glycerol) (EC 1.1.1.1), encoded by Metakosakonia_massiliensis_JC163.RAST.CDS.3970 or Metakosakonia_massiliensis_JC163.RAST.CDS.3240 or Metakosakonia_massiliensis_JC163.RAST.CDS.955 or Metakosakonia_massiliensis_JC163.RAST.CDS.3971 or Metakosakonia_massiliensis_JC163.RAST.CDS.3731 or Metakosakonia_massiliensis_JC163.RAST.CDS.1218.
- Water + (S)-lactaldehyde + Nicotinamide adenine dinucleotide => 2 proton + L-lactate + Nicotinamide adenine dinucleotide - reduced in the cytoplasm. Lactaldehyde Dehydrogenase (EC 1.2.1.22), encoded by Metakosakonia_massiliensis_JC163.RAST.CDS.4657 or Metakosakonia_massiliensis_JC163.RAST.CDS.1059.
- 2 Ferricytochrome c + L-lactate => 2 Ferrocytochrome C + 2 proton + Pyruvate in the cytoplasm. L-Lactate dehydrogenase, irreversible, encoded by Metakosakonia_massiliensis_JC163.RAST.CDS.1213 or Metakosakonia_massiliensis_JC163.RAST.CDS.3818.
- L-lactate + Ubiquinone-8 => Pyruvate + Ubiquinol-8 in the cytoplasm. L-Lactate dehydrogenase (ubiquinone) (EC 1.1.2.3), encoded by Metakosakonia_massiliensis_JC163.RAST.CDS.3818 or Metakosakonia_massiliensis_JC163.RAST.CDS.1213.
- L-lactate + Menaquinone 8 => Menaquinol 8 + Pyruvate in the cytoplasm. L-Lactate dehydrogenase (menaquinone) (EC 1.1.2.3), encoded by Metakosakonia_massiliensis_JC163.RAST.CDS.1213 or Metakosakonia_massiliensis_JC163.RAST.CDS.3818.
- L-malate + Nicotinamide adenine dinucleotide phosphate => Carbon dioxide + Nicotinamide adenine dinucleotide phosphate - reduced + Pyruvate in the cytoplasm. Malic Enzyme (NADP) (EC 1.1.1.40), encoded by Metakosakonia_massiliensis_JC163.RAST.CDS.178.
- Dihydroxyacetone phosphate => methylglyoxal + hydrogenphosphate in the cytoplasm. Methylglyoxal Synthase (EC 4.2.3.3), encoded by Metakosakonia_massiliensis_JC163.RAST.CDS.1731 or Metakosakonia_massiliensis_JC163.RAST.CDS.4821.
- Reduced glutathione + methylglyoxal => (R)-S-lactoylglutathionate(1-) in the cytoplasm. Lactoylglutathione Lyase (EC 4.4.1.5), encoded by Metakosakonia_massiliensis_JC163.RAST.CDS.1384.
- Water + (R)-S-lactoylglutathionate(1-) => Reduced glutathione + proton + D-lactate in the cytoplasm. Hydroxyacylglutathione Hydrolase (EC 3.1.2.6), encoded by Metakosakonia_massiliensis_JC163.RAST.CDS.4172.
- 2 Ferricytochrome c + D-lactate => 2 Ferrocytochrome C + 2 proton + Pyruvate in the cytoplasm. D-Lactate dehydrogenase irreversible (EC 1.1.2.4, 1.1.2.5), encoded by Metakosakonia_massiliensis_JC163.RAST.CDS.1046 or Metakosakonia_massiliensis_JC163.RAST.CDS.413.
- D-lactate + Ubiquinone-8 => Pyruvate + Ubiquinol-8 in the cytoplasm. D-lactate dehydrogenase (EC 1.1.2.4), encoded by Metakosakonia_massiliensis_JC163.RAST.CDS.413 or Metakosakonia_massiliensis_JC163.RAST.CDS.1046.
- proton + Oxaloacetate + hydrogenphosphate <=> Carbon dioxide + Water + Phosphoenolpyruvate in the cytoplasm. phosphoenolpyruvate carboxylase, reversible (EC 4.1.1.31), encoded by Metakosakonia_massiliensis_JC163.RAST.CDS.4711.

Subsystem: Pyruvate metabolism